Target: Erbin
Organism: Rattus norvegicus (translated from human by orthology)
Evidence: text mining, prediction, high-throughput screens or automatic expansion of pathway diagrams; not curated as such by hand
Identifier: A0A8I6AE43

Text-mined or predicted regulation:
A6HDR3 acts on Erbin [NetworKIN; PMID 17570479]
A6J4J4 acts on Erbin [NetworKIN; PMID 17570479]
Cdk1 (Cyclin-dependent kinase 1) acts on Erbin [NetworKIN; PMID 17570479]
Mapk8 acts on Erbin [NetworKIN; PMID 17570479]
Prkca acts on Erbin [NetworKIN; PMID 17570479]
Prkdc acts on Erbin [NetworKIN; PMID 17570479]
A0A8I5ZY95 induces transcription of Erbin [ExTRI; PMID 22880131]
Transcription factors without a cited paper, each regulates transcription of Erbin: A0A8I5ZMQ8, E2f4, Ets1, Fos, Foxa1, Gata3, Hnf4a, Mitf, Spi1 [PAZAR, DoRothEA confidence D]; A6IQQ6 [ARACNe-GTEx, ReMap, DoRothEA confidence C]; Egr1 [HOCOMOCO, PAZAR, DoRothEA confidence C]; Etv1, Foxp1, Nfatc1 [ReMap, DoRothEA confidence D]; Zfp263 [ENCODE-proximal, PAZAR, DoRothEA confidence D]; Zfx [JASPAR, ReMap, DoRothEA confidence C]